Organism: Cucumis sativus
Source: MapMan bin assignment (MapMan store resource 536)

Genes assigned to this bin (1):
- csav3_4g030790

MapMan bin: Cellular respiration > oxidative phosphorylation > alternative NAD(P)H dehydrogenase activities > type-II NAD(P)H dehydrogenase activities > NAD(P)H dehydrogenase (NDC)
Identifier: 2.4.2.1.3
Parent bin: Cellular respiration > oxidative phosphorylation > alternative NAD(P)H dehydrogenase activities > type-II NAD(P)H dehydrogenase activities
